Inositol phosphate metabolism in Streptococcus intermedius ATCC 27335
Subsystem of AGORA2 Streptococcus intermedius ATCC 27335, a genome-scale metabolic model of Streptococcus intermedius ATCC 27335, version 2.01. It holds 6 reactions and 4 genes.

1. ATP:1D-Myo-Inositol-1, 3, 4, 6-Tetrakisphosphate 5-Phosphotransferase (HMR_6568), EC 2.7.1.140
   ATP + myo-inositol 1,3,4,6-tetrakisphosphate(8-) => ADP + proton + myo-inositol 1,3,4,5,6-pentakisphosphate(10-)  (cytosol)
   Genes: HMPREF1654_RS04585
   Rhea 12720; KEGG R03478

2. myo-Inositol-hexakisphosphate 6-phosphohydrolase (MINOHPPH)
   Water + myo-inositol hexakisphosphate(12-) <=> myo-inositol 1,3,4,5,6-pentakisphosphate(10-) + hydrogenphosphate  (cytosol)
   Genes: HMPREF1654_RS05475

3. Myo-Inositol 1-Phosphatase (MI1PP), EC 3.1.3.25
   Water + 1D-myo-inositol 1-phosphate(2-) => myo-inositol + hydrogenphosphate  (cytosol)
   Genes: HMPREF1654_RS05120
   Rhea 27673; KEGG R01185; MetaNetX MNXR101570

4. Myo-Inositol 3-Phosphatase (MI3PP), EC 3.1.3.25
   Water + 1D-myo-inositol 3-phosphate(2-) => myo-inositol + hydrogenphosphate  (cytosol)
   Genes: HMPREF1654_RS05120
   Rhea 30742; KEGG R01187; MetaNetX MNXR101574

5. Myo-Inositol 4-Phosphatase (MI4PP), EC 3.1.3.25
   Water + 1D-myo-inositol 4-phosphate(2-) => myo-inositol + hydrogenphosphate  (cytosol)
   Genes: HMPREF1654_RS05120
   Rhea 30738; KEGG R01186; MetaNetX MNXR101579

6. ATP:1-phosphatidyl-1D-myo-inositol-4-phosphate 5-phosphotransferase (PMIPPT)
   ATP + 1-phosphatidyl-1D-myo-inositol 4-phosphate(3-) <=> ADP + proton + phosphatidylinositol 4,5-bisphosphate  (cytosol)
   Genes: DQN42_RS03590